L-arginine degradation via AST pathway in Myxococcus llanfairpwllgwyngyllgogerychwyrndrobwllllantysiliogogogochensis

Class: Amino-acid degradation. Proteins placed by automatic annotation (unreviewed entries).

Other members. Genes: astB (FJV41_27550, A0A540WUP4)
